# Cytoskeleton organisation > nuclear dynamics > nuclear shape determination > regulatory factor (SUN3/4/5)

Organism: Actinidia chinensis
Source: MapMan bin assignment (PLAZA 5.0)

Genes assigned to this bin (3):
- Actinidia23297
- Actinidia01546
- Actinidia22173

Identifier: 20.4.3.4
Parent bin: Cytoskeleton organisation > nuclear dynamics > nuclear shape determination
